Organism: Bacillus methanolicus MGA3. Proteins placed by automatic annotation (unreviewed entries).

Sub-pathway: glutaryl-CoA from L-lysine
Step 6 of 6: dihydrolipoyllysine-residue succinyltransferase (EC 2.3.1.61). Genes: odhB (BMMGA3_08455, I3E8K2)
  N(6)-[(R)-dihydrolipoyl]-L-lysyl-[protein] + succinyl-CoA = N(6)-[(R)-S(8)-succinyldihydrolipoyl]-L-lysyl-[protein] + CoA [RHEA:15213]

Pathway: L-lysine degradation via saccharopine pathway (amino-acid degradation) in Bacillus methanolicus MGA3.
